# Glycolysis / Gluconeogenesis - Chitiniphilus purpureus
KEGG pathway chic00010
Organism: Chitiniphilus purpureus (Prokaryotes > Bacteria > Betaproteobacteria > Chitiniphilus)
Derived from the reference map by orthology, which does not show that the pathway is active here.
Class: Metabolism > Carbohydrate metabolism

Glycolysis is the process of converting glucose into pyruvate and generating small amounts of ATP (energy) and NADH (reducing power). It is a central pathway that produces important precursor metabolites: six-carbon compounds of glucose-6P and fructose-6P and three-carbon compounds of glycerone-P, glyceraldehyde-3P, glycerate-3P, phosphoenolpyruvate, and pyruvate. Acetyl-CoA, another important precursor metabolite, is produced by oxidative decarboxylation of pyruvate. When the enzyme genes of this pathway are examined in completely sequenced genomes, the reaction steps of three-carbon compounds from glycerone-P to pyruvate form a conserved core module, which is found in almost all organisms and which sometimes contains operon structures in bacterial genomes. Gluconeogenesis is a synthesis pathway of glucose from noncarbohydrate precursors. It is essentially a reversal of glycolysis with minor variations of alternative paths.

Glycolysis (Embden-Meyerhof pathway), glucose => pyruvate (module M00001, complete in this genome):
Step 1: alpha-D-Glucose => alpha-D-Glucose 6-phosphate. Polyphosphate + alpha-D-Glucose <=> Polyphosphate + alpha-D-Glucose 6-phosphate (R02189, EC 2.7.1.63). Catalysed by polyphosphate glucokinase: N8I74_01795.
Step 2: alpha-D-Glucose 6-phosphate <=> D-Fructose 6-phosphate (R13199, EC 5.3.1.9). Catalysed by glucose-6-phosphate isomerase: pgi (N8I74_15275).
Step 3: D-Fructose 6-phosphate => D-Fructose 1,6-bisphosphate. ATP + D-Fructose 6-phosphate <=> ADP + D-Fructose 1,6-bisphosphate (R00756, EC 2.7.1.11). Catalysed by ATP-dependent phosphofructokinase / diphosphate-dependent phosphofructokinase: N8I74_04270.
Step 4: D-Fructose 1,6-bisphosphate <=> Glycerone phosphate + D-Glyceraldehyde 3-phosphate (R01068, EC 4.1.2.13). Catalysed by fructose-bisphosphate aldolase, class II: fba (N8I74_04795).
Step 5: Glycerone phosphate <=> D-Glyceraldehyde 3-phosphate. D-Glyceraldehyde 3-phosphate <=> Glycerone phosphate (R01015, EC 5.3.1.1). Catalysed by triosephosphate isomerase (TIM): tpiA (N8I74_16025).
Step 6: D-Glyceraldehyde 3-phosphate <=> 3-Phospho-D-glyceroyl phosphate. D-Glyceraldehyde 3-phosphate + Orthophosphate + NAD+ <=> 3-Phospho-D-glyceroyl phosphate + NADH + H+ (R01061, EC 1.2.1.12). Catalysed by glyceraldehyde 3-phosphate dehydrogenase (phosphorylating): gap (N8I74_15245).
Step 7: 3-Phospho-D-glyceroyl phosphate <=> 3-Phospho-D-glycerate. ATP + 3-Phospho-D-glycerate <=> ADP + 3-Phospho-D-glyceroyl phosphate (R01512, EC 2.7.2.3). Catalysed by phosphoglycerate kinase: N8I74_04785.
Step 8: 3-Phospho-D-glycerate <=> 2-Phospho-D-glycerate. 2-Phospho-D-glycerate <=> 3-Phospho-D-glycerate (R01518, EC 5.4.2.12). Catalysed by 2,3-bisphosphoglycerate-independent phosphoglycerate mutase: gpmI (N8I74_06285).
Step 9: 2-Phospho-D-glycerate <=> Phosphoenolpyruvate. 2-Phospho-D-glycerate <=> Phosphoenolpyruvate + H2O (R00658, EC 4.2.1.11). Catalysed by enolase 1/2/3: eno (N8I74_13270).
Step 10: Phosphoenolpyruvate => Pyruvate. ATP + Pyruvate <=> ADP + Phosphoenolpyruvate (R00200, EC 2.7.1.40). Catalysed by pyruvate kinase: pyk (N8I74_14085).

Pyruvate oxidation, pyruvate => acetyl-CoA (module M00307, complete in this genome):
Step 1: Pyruvate + Thiamin diphosphate => 2-(alpha-Hydroxyethyl)thiamine diphosphate. Pyruvate + Thiamin diphosphate <=> 2-(alpha-Hydroxyethyl)thiamine diphosphate + CO2 (R00014, EC 1.2.4.1). Catalysed by pyruvate dehydrogenase E1 component: aceE (N8I74_15280).
Step 2: 2-(alpha-Hydroxyethyl)thiamine diphosphate + Enzyme N6-(lipoyl)lysine <=> [Dihydrolipoyllysine-residue acetyltransferase] S-acetyldihydrolipoyllysine + Thiamin diphosphate (R03270, EC 1.2.4.1). Catalysed by pyruvate dehydrogenase E1 component: aceE.
Step 3: [Dihydrolipoyllysine-residue acetyltransferase] S-acetyldihydrolipoyllysine <=> Acetyl-CoA + Enzyme N6-(dihydrolipoyl)lysine. Acetyl-CoA + Enzyme N6-(dihydrolipoyl)lysine <=> CoA + [Dihydrolipoyllysine-residue acetyltransferase] S-acetyldihydrolipoyllysine (R02569, EC 2.3.1.12). Catalysed by pyruvate dehydrogenase E2 component (dihydrolipoyllysine-residue acetyltransferase): aceF (N8I74_15285).
* Alternative to steps 1-3: Pyruvate => Acetyl-CoA. Pyruvate + CoA + NAD+ <=> Acetyl-CoA + CO2 + NADH + H+ (R00209, EC 1.2.1.104). Catalysed by pyruvate dehydrogenase E1 component: aceE; dihydrolipoyl dehydrogenase: N8I74_01030, lpdA (N8I74_10785), lpdA (N8I74_15290); pyruvate dehydrogenase E2 component (dihydrolipoyllysine-residue acetyltransferase): aceF.
Step 4: Enzyme N6-(dihydrolipoyl)lysine <=> Enzyme N6-(lipoyl)lysine. Enzyme N6-(dihydrolipoyl)lysine + NAD+ <=> Enzyme N6-(lipoyl)lysine + NADH + H+ (R07618, EC 1.8.1.4). Catalysed by dihydrolipoyl dehydrogenase: N8I74_01030, lpdA.

Further reactions:
* beta-D-Glucose => beta-D-Glucose 6-phosphate. Polyphosphate + beta-D-Glucose <=> Polyphosphate + beta-D-Glucose 6-phosphate (R02187, EC 2.7.1.63). Catalysed by polyphosphate glucokinase: N8I74_01795.
* alpha-D-Glucose 6-phosphate <=> beta-D-Glucose 6-phosphate (R02739, EC 5.3.1.9). Catalysed by glucose-6-phosphate isomerase: pgi.
* alpha-D-Glucose 6-phosphate <=> beta-D-Fructose 6-phosphate (R02740, EC 5.3.1.9). Catalysed by glucose-6-phosphate isomerase: pgi.
* D-Fructose 6-phosphate <=> D-Fructose 1,6-bisphosphate. Diphosphate + D-Fructose 6-phosphate <=> Orthophosphate + D-Fructose 1,6-bisphosphate (R00764, EC 2.7.1.90). Catalysed by ATP-dependent phosphofructokinase / diphosphate-dependent phosphofructokinase: N8I74_04270.
* Pyruvate <=> Phosphoenolpyruvate. ATP + Pyruvate + H2O <=> AMP + Phosphoenolpyruvate + Orthophosphate (R00199, EC 2.7.9.2). Catalysed by pyruvate, water dikinase: ppsA (N8I74_12385).
* Acetate => Acetyl-CoA. ATP + Acetate + CoA <=> AMP + Diphosphate + Acetyl-CoA (R00235, EC 6.2.1.1). Catalysed by acetyl-CoA synthetase: acs (N8I74_08825).
* Ethanol <=> Acetaldehyde. Ethanol + NAD+ <=> Acetaldehyde + NADH + H+ (R00754, EC 1.1.1.1). Catalysed by acetaldehyde dehydrogenase / alcohol dehydrogenase: adhE (N8I74_12215).
* D-Glucose 1-phosphate <=> alpha-D-Glucose 6-phosphate (R00959, EC 5.4.2.2). Catalysed by phosphoglucomutase: N8I74_16320; phosphomannomutase / phosphoglucomutase: N8I74_16545.

Compounds on the reference map, across all species:
Pyruvate; Acetyl-CoA; D-Glucose; Acetate; Oxaloacetate; Thiamin diphosphate; Phosphoenolpyruvate; Acetaldehyde; D-Fructose 6-phosphate; D-Glucose 1-phosphate; Glycerone phosphate; D-Glyceraldehyde 3-phosphate; (S)-Lactate; 3-Phospho-D-glycerate; beta-D-Glucose; 3-Phospho-D-glyceroyl phosphate; alpha-D-Glucose; D-Fructose 1,6-bisphosphate; Ethanol; 2-Phospho-D-glycerate; alpha-D-Glucose 6-phosphate; 2,3-Bisphospho-D-glycerate; beta-D-Glucose 6-phosphate; Salicin; 2-(alpha-Hydroxyethyl)thiamine diphosphate; Arbutin; Arbutin 6-phosphate; Salicin 6-phosphate; Enzyme N6-(lipoyl)lysine; Enzyme N6-(dihydrolipoyl)lysine; [Dihydrolipoyllysine-residue acetyltransferase] S-acetyldihydrolipoyllysine

Modules complete in this genome:
* Glycolysis, core module involving three-carbon compounds (M00002)
* Glycolysis (Embden-Meyerhof pathway), glucose => pyruvate (M00001)
* Pyruvate oxidation, pyruvate => acetyl-CoA (M00307)

Related pathways:
* Citrate cycle (TCA cycle); Pentose phosphate pathway; Starch and sucrose metabolism; Pyruvate metabolism; Propanoate metabolism; Carbon fixation by Calvin cycle
